A KEGG organism pathway
Organism: Streptomyces incarnatus (Prokaryotes > Bacteria > Actinomycetota > Streptomyces)
Derived from the reference map by orthology, which does not show that the pathway is active here.

## Genes
* ABB07_19210: single-stranded DNA-binding protein [K03111]
* ABB07_24665: single-stranded DNA-binding protein [K03111]
* ABB07_19050: recombinase RecF [K03629]
* ABB07_25705: DNA recombination protein RecO [K03584]
* ABB07_17765: recombinase RecR [K06187]
* ABB07_10070: recombinase RecA [K03553]
* ABB07_28360: DNA polymerase I [K02335; EC 2.7.7.7]
* ABB07_31190: ATP-dependent DNA helicase RuvA [K03550]
* ABB07_31195: ATP-dependent DNA helicase RuvB [K03551; EC 5.6.2.4]
* ABB07_31185: Holliday junction resolvase [K01159; EC 3.1.21.10]
* ABB07_11175: ATP-dependent DNA helicase RecG [K03655; EC 5.6.2.4]
* ABB07_24370: helicase [K03581; EC 3.1.11.5]
* ABB07_28040: DNA polymerase III subunit alpha [K02337; EC 2.7.7.7]
* ABB07_19060: DNA polymerase III subunit beta [K02338; EC 2.7.7.7]
* ABB07_32385: DNA polymerase III subunit beta [K02338; EC 2.7.7.7]
* ABB07_19830: DNA polymerase III subunit gamma/tau [K02343; EC 2.7.7.7]
* ABB07_25330: hypothetical protein [K02340; EC 2.7.7.7]
* ABB07_17280: DNA polymerase III subunit delta' [K02341; EC 2.7.7.7]
* ABB07_07930: DNA polymerase III subunit epsilon [K02342; EC 2.7.7.7]
* ABB07_29375: DNA polymerase III subunit epsilon [K02342; EC 2.7.7.7]
* ABB07_31110: DNA polymerase III subunit epsilon [K02342; EC 2.7.7.7]
* ABB07_31440: primosome assembly protein PriA [K04066; EC 5.6.2.4]

Name of this pathway: Homologous recombination - Streptomyces incarnatus
KEGG pathway sinn03440
Class: Genetic Information Processing > Replication and repair

Homologous recombination (HR) is essential for the accurate repair of DNA double-strand breaks (DSBs), potentially lethal lesions. HR takes place in the late S-G2 phase of the cell cycle and involves the generation of a single-stranded region of DNA, followed by strand invasion, formation of a Holliday junction, DNA synthesis using the intact strand as a template, branch migration and resolution. It is investigated that RecA/Rad51 family proteins play a central role. The breast cancer susceptibility protein Brca2 and the RecQ helicase BLM (Bloom syndrome mutated) are tumor suppressors that maintain genome integrity, at least in part, through HR.
